Organism: Aspergillus fumigatiaffinis. Proteins placed by automatic annotation (unreviewed entries).

Sub-pathway: L-histidine from 5-phospho-alpha-D-ribose 1-diphosphate
Step 1 of 9: ATP phosphoribosyltransferase (EC 2.4.2.17). Genes: CNMCM6805_002537 (A0A8H4EF95)
  1-(5-phospho-beta-D-ribosyl)-ATP + diphosphate = 5-phospho-alpha-D-ribose 1-diphosphate + ATP [RHEA:18473]
Step 3 of 9: phosphoribosyl-AMP cyclohydrolase (EC 3.5.4.19); phosphoribosyl-ATP diphosphatase (EC 3.6.1.31); histidinol dehydrogenase (EC 1.1.1.23). Genes: CNMCM6805_006052 (A0A8H4MCN8)
  1-(5-phospho-beta-D-ribosyl)-5'-AMP + H2O = 1-(5-phospho-beta-D-ribosyl)-5-[(5-phospho-beta-D-ribosylamino)methylideneamino]imidazole-4-carboxamide [RHEA:20049]
  1-(5-phospho-beta-D-ribosyl)-ATP + H2O = 1-(5-phospho-beta-D-ribosyl)-5'-AMP + diphosphate + H(+) [RHEA:22828]
  L-histidinol + 2 NAD(+) + H2O = L-histidine + 2 NADH + 3 H(+) [RHEA:20641]
Step 4 of 9: 1-(5-phosphoribosyl)-5-[(5-phosphoribosylamino)methylideneamino]imidazole-4-carboxamide isomerase (EC 5.3.1.16). Genes: CNMCM6805_009805 (A0A8H4M8M7)
  1-(5-phospho-beta-D-ribosyl)-5-[(5-phospho-beta-D-ribosylamino)methylideneamino]imidazole-4-carboxamide = 5-[(5-phospho-1-deoxy-D-ribulos-1-ylimino)methylamino]-1-(5-phospho-beta-D-ribosyl)imidazole-4-carboxamide [RHEA:15469]
Step 5 of 9: imidazole glycerol-phosphate synthase (EC 4.3.2.10); glutaminase (EC 3.5.1.2). Genes: CNMCM6805_008766 (A0A8H4M741)
  5-[(5-phospho-1-deoxy-D-ribulos-1-ylimino)methylamino]-1-(5-phospho-beta-D-ribosyl)imidazole-4-carboxamide + L-glutamine = D-erythro-1-(imidazol-4-yl)glycerol 3-phosphate + 5-amino-1-(5-phospho-beta-D-ribosyl)imidazole-4-carboxamide + L-glutamate + H(+) [RHEA:24793]
  L-glutamine + H2O = L-glutamate + NH4(+) [RHEA:15889]
Step 6 of 9: imidazoleglycerol-phosphate dehydratase (EC 4.2.1.19). Genes: CNMCM6805_006661 (A0A8H4H8Z2)
  D-erythro-1-(imidazol-4-yl)glycerol 3-phosphate = 3-(imidazol-4-yl)-2-oxopropyl phosphate + H2O [RHEA:11040]
Step 8 of 9: histidinol-phosphatase (EC 3.1.3.15). Genes: CNMCM6805_006392 (A0A8H4H9V5)
  L-histidinol phosphate + H2O = L-histidinol + phosphate [RHEA:14465]
Step 9 of 9: histidinol dehydrogenase (EC 1.1.1.23). Genes: CNMCM6805_006573 (A0A8H4MCZ6)
  L-histidinol + 2 NAD(+) + H2O = L-histidine + 2 NADH + 3 H(+) [RHEA:20641]

Pathway: L-histidine biosynthesis (amino-acid biosynthesis) in Aspergillus fumigatiaffinis.
